One subsystem of EMBL GEMs Aureimonas phyllosphaerae L9 753 KACC 16231 DSM 25026, a genome-scale metabolic model of Aureimonas phyllosphaerae L9 753 KACC 16231 DSM 25026: 3 reactions and 4 genes.
The model file names no subsystems; reactions are grouped by the subsystem or pathway that their identifiers have in BiGG, VMH, KEGG or MetaCyc, so a group may be only a fragment of its pathway.

- Formyl-CoA + H2O -> CoA + Formate + H+ in the cytosol. Formyl coa hydrolase (EC 3.1.2.10), encoded by WP_090963385.1.
- Hydrogen peroxide + Methanol -> Formaldehyde + 2 H2O in the cytosol. Peroxidase (multiple substrates) (EC 1.11.1.7), encoded by WP_090959033.1.
- Formaldehyde + H2O + NAD+ -> Formate + 2 H+ + NADH in the cytosol. Aldehyde dehydrogenase  formaldehyde  NAD (EC 1.2.1.46), encoded by WP_090959652.1 or WP_090962421.1.

Genes: WP_090959652.1, WP_090962421.1, WP_090963385.1, WP_090959033.1

Subsystem: Redox Metabolism